DUMP biosynthesis in Prevotella bivia DSM 20514

Class: Pyrimidine metabolism. Proteins placed by automatic annotation (unreviewed entries).

Sub-pathway: dUMP from dCTP (dUTP route)
Step 2 of 2: dUTP diphosphatase (EC 3.6.1.23). Genes: dut (PrebiDRAFT_0510, I4Z7S1)
  dUTP + H2O = dUMP + diphosphate + H(+) [RHEA:10248]
